Peroxisomal fatty acid beta-oxidation in Alternaria burnsii

Class: Lipid metabolism. Proteins placed by automatic annotation (unreviewed entries).

Member: acyl-CoA oxidase (EC 1.3.3.6). Genes: GT037_003657 (A0A8H7EH18)
  a 2,3-saturated acyl-CoA + O2 = a (2E)-enoyl-CoA + H2O2 [RHEA:38959]
Other members. Genes: GT037_006402 (A0A8H7BAH5)
